# Cadherin signaling - Artibeus jamaicensis (Jamaican fruit-eating bat)
KEGG pathway ajm04519
Organism: Artibeus jamaicensis (Jamaican fruit-eating bat) (Eukaryotes > Animals > Mammals > Chiroptera)
Genes are placed on KEGG's reference pathway by orthology. The organism may not use every step.

Interactions and regulation (reference wiring, genes placed by orthology)
- Key: -> activation, -| inhibition, => induced expression, =| repressed expression, --- binding, -+- dissociation, ..> indirect effect, -/- lost interaction, ... state change.
- the complex of WASF1 + ABI2 + BRK1/119043665 [C3ORF10] + NCKAP1/NCKAP1L + CYFIP1/CYFIP2 -> ARPC5 group (ARPC5, ARPC5L, ARPC4, ARPC3, ARPC1B, ARPC1A, ACTR3B, ACTR3, ACTR2, ARPC2, 119058615 [ACTR3], 119043429 [ARPC2])
- ARPC5 group -> ACTB/ACTG1/119046540 [ACTB_G1]
- WNT16 group (WNT16, WNT4, WNT1, WNT2B, WNT2, WNT3A, WNT3, WNT5B, WNT5A, WNT6, WNT7B, WNT7A, WNT8A, WNT8B, WNT10B, WNT10A, WNT11, WNT9A, WNT9B, 119045529 [WNT7]) -> the complex of LRP5/LRP6 + FZD9 group (FZD9, FZD10, FZD2, FZD8, FZD5, FZD3, FZD1, FZD7, FZD4, FZD6)
- the complex of LRP5/LRP6 + FZD9 group -> DVL2/DVL1/DVL3
- DVL2/DVL1/DVL3 -| the complex of GSK3B + AXIN1/AXIN2 + APC2/APC
- CDH2 group (CDH2, CDH3, CDH4, CDH5, CDH7, CDH11, CDH12, CDH13, CDH15, CDH16, CDH17, CDH18, CDH20, CDH19, CDH26, CDH23, CDH22, CDH1, 119037468 [CDH10]) -+- CTNND1/CTNND2; CTNNB1
- CTNND1/CTNND2 -> VAV2/VAV3/VAV1
- CTNND1/CTNND2 -| RHOA/119047326 [RHOA]/119059816 [RHOA]
- VAV2/VAV3/VAV1 -> CDC42; RAC1 group (RAC1, RAC2, RAC3, 119051762 [RAC1])
- RHOA/119047326 [RHOA]/119059816 [RHOA] -> ROCK1/ROCK2
- ROCK1/ROCK2 -> CHUK/IKBKB/IKBKG (indirect effect)
- CHUK/IKBKB/IKBKG phosphorylates NFKBIA
- NFKBIA -+- the complex of NFKB1 + RELA
- CTNNB1 -> CTNNB1 (indirect effect)
- CTNNB1 -+- CTNNA2/CTNNA1/CTNNA3
- CTNNB1 -> the complex of LEF1 group (LEF1, TCF7, TCF7L2, TCF7L1) + CREBBP/EP300
- CTNNA2/CTNNA1/CTNNA3 -| CHUK/IKBKB/IKBKG
- GSK3B -| CTNNB1 (phosphorylation)
- the complex of PCDHA13 group (PCDHA13, 119051041 [PCDHA], 119051047 [PCDHA], 119051048 [PCDHA], 119051110 [PCDHA], 119051112 [PCDHA], 119051113 [PCDHA], 119051114 [PCDHA], 119051115 [PCDHA], 119051116 [PCDHA], 119051117 [PCDHA], 119051118 [PCDHA]) + PCDHGC5 -| PTK2B; PTK2
- PTK2B -| RAC1 group
- PTK2B -| GSK3B (phosphorylation)
- RAC1 group -> WASF1
- PCDHGC5 -> AXIN1/AXIN2 (indirect effect)
- AXIN1/AXIN2 -> the complex of GSK3B + APC2/APC + CSNK1A1/119057295 [CSNK1A]
- PCDHGC5 -| CTNNB1
- PPP1R1B -| PPP1CC/PPP1CA/PPP1CB
- CDH2 group --- CTNNB1; JUP; CTNND1/CTNND2
- CDH2 group -> EGFR/ERBB2; FGFR1; MET; FLT4/KDR; IGF1R; PDGFRA/PDGFRB
- CTNND1/CTNND2 -> ARHGAP35
- ARHGAP35 -| RHOA/119047326 [RHOA]/119059816 [RHOA]
- JUP --- CTNNA2/CTNNA1/CTNNA3
- CTNNA2/CTNNA1/CTNNA3 --- AJUBA/LIMD1/WTIP; ACTB/ACTG1/119046540 [ACTB_G1]; FMN1 group (FMN1, AFDN, LIMA1, TJP1, VCL, ACTN4, ACTN1)
- CTNNA2/CTNNA1/CTNNA3 -> the complex of WWC1 + NF2
- AJUBA/LIMD1/WTIP -> the complex of TEAD4 group (TEAD4, TEAD2, TEAD3, TEAD1) + YAP1/WWTR1 (indirect effect)
- AJUBA/LIMD1/WTIP -| the complex of LATS1/LATS2 + MOB1A/MOB1B
- the complex of LATS1/LATS2 + MOB1A/MOB1B -| the complex of TEAD4 group + YAP1/WWTR1 (phosphorylation)
- FMN1 group --- ACTB/ACTG1/119046540 [ACTB_G1]
- CTNNB1 --- CTNNA2/CTNNA1/CTNNA3
- WWC1 -> the complex of LATS1/LATS2 + MOB1A/MOB1B
- NF2 -> the complex of SAV1 + STK3
- the complex of SAV1 + STK3 -> LATS1/LATS2 (phosphorylation)
- PCDH20 group (PCDH20, PCDH7, PCDH1, PCDH11X, 119044094 [PCDHD1]) -| PPP1CC/PPP1CA/PPP1CB; CTNNB1
- PCDH18 group (PCDH18, PCDH10, PCDH19, PCDH8, PCDH12, PCDH17) -> the complex of GSK3B + APC2/APC + CSNK1A1/119057295 [CSNK1A] (indirect effect)
- PCDH18 group -> TAOK3/TAOK2/TAOK1
- PCDH18 group --- CDH2/CDH11
- TAOK3/TAOK2/TAOK1 -> MAP2K3 (phosphorylation)
- MAP2K3 -> MAPK14 group (MAPK14, MAPK13, MAPK12, MAPK11) (phosphorylation)
- MAPK14 group -> the complex of CDH2 + PCDH18 group + TAOK3/TAOK2/TAOK1
- EGFR/ERBB2 -> RRAS2 group (RRAS2, MRAS, HRAS, KRAS, NRAS, RRAS) (indirect effect)
- RRAS2 group -> RAF1
- RAF1 -> MAP2K1/MAP2K2 (phosphorylation)
- MAP2K1/MAP2K2 -> MAPK3/MAPK1 (phosphorylation)
- PCDH18 group --- CDH2; the complex of WASF1 + ABI2 + BRK1/119043665 [C3ORF10] + NCKAP1/NCKAP1L + CYFIP1/CYFIP2
- the complex of WASF1 + ABI2 + BRK1/119043665 [C3ORF10] + NCKAP1/NCKAP1L + CYFIP1/CYFIP2 -> ARPC5 group
- ACTB/ACTG1/119046540 [ACTB_G1] -> CDH2; GABRR2 group (GABRR2, GABRR1, GABRA5, GABRA3, GABRA4, GABRA1, GABRA6, GABRA2, GABRB3, GABRB2, GABRB1, GABRD, GABRG2, GABRG3, GABRG1, GABRP, GABRQ) (indirect effect)
- PCDH18 group --- GABRR2 group
- 119057865 [DSG1] --- ERBIN
- ERBIN -| SHOC2
- SHOC2 -> RRAS2 group
- DSG3 --- PKP1
- PKP1 -| the complex of YWHAZ group (YWHAZ, YWHAQ, YWHAB, YWHAE, YWHAG, YWHAH, 119037037 [YWHAB_Q_Z], 119047645 [YWHAE], 119056042 [YWHAE], 119059234 [YWHAE], 119059235 [YWHAE], 128627090 [YWHAG_H]) + YAP1/WWTR1
- PKP2 -> YAP1/WWTR1 (indirect effect)
- PCDH15 --- CDH23
- CDH23 --- USH1C/USH1G
- USH1C/USH1G --- MYO1D group (MYO1D, MYO1C, MYO1G, MYO1E, MYO1H, MYO1F, MYO1B, MYO1A, MYO7A)
- CDH23 --- PCDH15
- PCDH15 --- the complex of LHFPL6 group (LHFPL6, LHFPL4, LHFPL2, LHFPL5, LHFPL3, LHFPL1, 119061831 [LHFPL]) + TMIE + TMC4 group (TMC4, TMC1, TMC2, TMC5, TMC7, TMC6, TMC8, TMC3) + CIB2
- WNT16 group -> the complex of LRP5/LRP6 + FZD9 group
- the complex of LRP5/LRP6 + FZD9 group -> CTNNB1 (indirect effect)
- CTNNB1 -> the complex of LEF1 group + CREBBP/EP300
- the complex of DSG4 group (DSG4, DSG2, DSG3, 119057865 [DSG1]) + DSC1/DSC3/119057864 [DSC2] --- the complex of PKP3/PKP1/PKP2 + DSP + JUP
- the complex of DSG4 group + DSC1/DSC3/119057864 [DSC2] -> GJA1; SCN3B group (SCN3B, SCN1B, SCN2B, SCN4B, SCN5A) (indirect effect)
- the complex of PKP3/PKP1/PKP2 + DSP + JUP --- KRT16 group (KRT16, KRT19, KRT17, KRT24, KRT36, KRT25, KRT35, KRT10, KRT20, KRT12, KRT32, KRT40, KRT28, KRT39, KRT15, KRT23, KRT18, KRT5, DES, VIM, 119037492 [KRT1], 119037512 [KRT1], 119037515 [KRT1], 119037520 [KRT1], 119037521 [KRT1], 119037533 [KRT1], 119037534 [KRT1], 119037561 [KRT1], 119037562 [KRT1], 119037571 [KRT1], 119048906 [KRT1], 119061463 [KRT1])
- JUP -| CTNNB1
- DCHS1/DCHS2 --- FAT4
- FAT4 --- AMOTL2/AMOTL1; the complex of MPDZ + PALS1; ATN1/RERE
- CELSR2/CELSR1 --- the complex of CELSR2/CELSR1 + VANGL1/VANGL2
- FAT1/FAT2 --- ATN1/RERE; ABI2 group (ABI2, NCKAP1, NCKAP1L, CYFIP1, CYFIP2, BRK1, WASF1, 119043665 [C3ORF10]); EVL/ENAH/VASP
- VANGL1/VANGL2 -> PRICKLE1 group (PRICKLE1, PRICKLE2, PRICKLE4, PRICKLE3)
- WNT5B/WNT5A/WNT11 -> the complex of CELSR2/CELSR1 + FZD9 group
- the complex of CELSR2/CELSR1 + FZD9 group -> the complex of DVL2/DVL1/DVL3 + ANKRD6
- the complex of DVL2/DVL1/DVL3 + ANKRD6 -> DAAM1/DAAM2
- the complex of DVL2/DVL1/DVL3 + ANKRD6 -> RAC1 group (indirect effect)
- DAAM1/DAAM2 -+- RHOA/119047326 [RHOA]/119059816 [RHOA]
- RHOA/119047326 [RHOA]/119059816 [RHOA] -> MAPK9/MAPK8/MAPK10 (indirect effect)
- RAC1 group -> MAPK9/MAPK8/MAPK10 (indirect effect)

Genes
- WNT2B (119054571): protein Wnt-2b isoform X1 [K00182]
- WNT2 (119059356): protein Wnt-2 isoform X1 [K00182]
- WNT3A (119045688): protein Wnt-3a [K00312]
- WNT3 (119062573): proto-oncogene Wnt-3 [K00312]
- WNT4 (119042246): protein Wnt-4 [K00408]
- WNT5B (119045185): protein Wnt-5b isoform X1 [K00444]
- WNT5A (119047017): protein Wnt-5a isoform X1 [K00444]
- WNT6 (119056890): protein Wnt-6 [K00445]
- 119045529: protein Wnt-7b-like [K00572]
- WNT7B (119060582): protein Wnt-7b isoform X1 [K00572]
- WNT7A (119065458): protein Wnt-7a [K00572]
- WNT8A (119051097): protein Wnt-8a [K00714]
- WNT8B (119059697): protein Wnt-8b [K00714]
- WNT9A (119045703): protein Wnt-9a isoform X1 [K01064]
- WNT9B (119062668): protein Wnt-9b [K01064]
- WNT10B (119042216): protein Wnt-10b [K01357]
- WNT10A (119056889): protein Wnt-10a [K01357]
- WNT11 (119038953): protein Wnt-11 [K01384]
- WNT16 (119045059): protein Wnt-16 [K01558]
- APC2 (119043997): adenomatous polyposis coli protein 2 [K02085]
- APC (119065104): adenomatous polyposis coli protein isoform X4 [K02085]
- CTNNB1 (119051448): catenin beta-1 [K02105]
- AXIN1 (119058201): axin-1 isoform X1 [K02157]
- FZD2 (119061600): frizzled-2 [K02235]
- FZD3 (119053028): frizzled-3 [K02329]
- DVL2 (119037135): segment polarity protein dishevelled homolog DVL-2 isoform X1 [K02353]
- DVL1 (119050532): segment polarity protein dishevelled homolog DVL-1 isoform X1 [K02353]
- DVL3 (119056435): segment polarity protein dishevelled homolog DVL-3 isoform X1 [K02353]
- FZD4 (119047391): frizzled-4 isoform X1 [K02354]
- FZD8 (119064203): frizzled-8 [K02375]
- FZD5 (119064337): frizzled-5 [K02375]
- FZD6 (119040403): frizzled-6 isoform X1 [K02376]
- FZD1 (119042725): frizzled-1 isoform X1 [K02432]
- FZD7 (119055279): frizzled-7 [K02432]
- NFKB1 (119057921): nuclear factor NF-kappa-B p105 subunit isoform X1 [K02580]
- TCF7 (119037608): transcription factor 7 isoform X1 [K02620]
- HRAS (119062206): GTPase HRas isoform X1 [K02833]
- FZD9 (119056364): frizzled-9 [K02842]
- FZD10 (119060771): frizzled-10 [K02842]
- LRP5 (119041808): low-density lipoprotein receptor-related protein 5 [K03068]
- LRP6 (119063469): low-density lipoprotein receptor-related protein 6 [K03068]
- GSK3B (119059198): glycogen synthase kinase-3 beta isoform X1 [K03083; EC 2.7.11.26]
- WNT1 (119041907): proto-oncogene Wnt-1 [K03209]
- EGFR (119057339): epidermal growth factor receptor isoform X1 [K04361; EC 2.7.10.1]
- FGFR1 (119065040): fibroblast growth factor receptor 1 isoform X1 [K04362; EC 2.7.10.1]
- PDGFRA (119054288): platelet-derived growth factor receptor alpha isoform X1 [K04363; EC 2.7.10.1]
- RAF1 (119044815): RAF proto-oncogene serine/threonine-protein kinase [K04366; EC 2.7.11.1]
- MAP2K1 (119057101): dual specificity mitogen-activated protein kinase kinase 1 [K04368; EC 2.7.12.2]
- MAP2K2 (119063754): dual specificity mitogen-activated protein kinase kinase 2 [K04369; EC 2.7.12.2]
- MAPK3 (119040930): mitogen-activated protein kinase 3 [K04371; EC 2.7.11.24]
- MAPK1 (119059157): mitogen-activated protein kinase 1 [K04371; EC 2.7.11.24]
- AXIN2 (119036305): axin-2 isoform X1 [K04385]
- RAC1 (119041500): ras-related C3 botulinum toxin substrate 1 [K04392]
- 119051762: rho-related BTB domain-containing protein 1-like [K04392]
- CDC42 (119042192): cell division control protein 42 homolog isoform X1 [K04393]
- STK3 (119038558): serine/threonine-protein kinase 3 [K04412]
- TAOK3 (119057481): serine/threonine-protein kinase TAO3 [K04429; EC 2.7.11.1]
- TAOK2 (119058636): serine/threonine-protein kinase TAO2 isoform X1 [K04429; EC 2.7.11.1]
- TAOK1 (119062054): serine/threonine-protein kinase TAO1 isoform X1 [K04429; EC 2.7.11.1]
- MAP2K3 (119062274): dual specificity mitogen-activated protein kinase kinase 3 [K04432; EC 2.7.12.2]
- MAPK9 (119042614): mitogen-activated protein kinase 9 isoform X1 [K04440; EC 2.7.11.24]
- MAPK8 (119046845): mitogen-activated protein kinase 8 isoform X1 [K04440; EC 2.7.11.24]
- MAPK10 (119062834): mitogen-activated protein kinase 10 isoform X2 [K04440; EC 2.7.11.24]
- MAPK14 (119050071): mitogen-activated protein kinase 14 isoform X1 [K04441; EC 2.7.11.24]
- MAPK13 (119050081): mitogen-activated protein kinase 13 isoform X2 [K04441; EC 2.7.11.24]
- MAPK12 (119060490): mitogen-activated protein kinase 12 [K04441; EC 2.7.11.24]
- MAPK11 (119060539): mitogen-activated protein kinase 11 isoform X1 [K04441; EC 2.7.11.24]
- CHUK (119064546): inhibitor of nuclear factor kappa-B kinase subunit alpha isoform X1 [K04467; EC 2.7.11.10]
- TCF7L1 (119059869): transcription factor 7-like 1 [K04490]
- TCF7L2 (119040094): transcription factor 7-like 2 isoform X1 [K04491]
- LEF1 (119061436): lymphoid enhancer-binding factor 1 isoform X1 [K04492]
- CREBBP (119056235): CREB-binding protein isoform X3 [K04498; EC 2.3.1.48]
- EP300 (119060587): histone acetyltransferase p300 isoform X1 [K04498; EC 2.3.1.48]
- PSEN1 (119035518): presenilin-1 [K04505; EC 3.4.23.-]
- VANGL1 (119041713): LOW QUALITY PROTEIN: vang-like protein 1 [K04510]
- VANGL2 (119048456): vang-like protein 2 isoform X1 [K04510]
- PRICKLE1 (119035379): prickle-like protein 1 [K04511]
- PRICKLE2 (119042404): prickle-like protein 2 isoform X1 [K04511]
- PRICKLE4 (119056555): prickle-like protein 4 [K04511]
- PRICKLE3 (119059537): prickle planar cell polarity protein 3 isoform X1 [K04511]
- DAAM1 (119044922): disheveled-associated activator of morphogenesis 1 [K04512]
- DAAM2 (119050041): disheveled-associated activator of morphogenesis 2 isoform X1 [K04512]
- RHOA (119036699): transforming protein RhoA [K04513]
- 119047326: LOW QUALITY PROTEIN: transforming protein RhoA-like [K04513]
- 119059816: transforming protein RhoA-like [K04513]
- ROCK1 (119058893): rho-associated protein kinase 1 isoform X1 [K04514; EC 2.7.11.39]
- PSEN2 (119044458): presenilin 2 [K04522; EC 3.4.23.-]
- CELSR1 (119060383): cadherin EGF LAG seven-pass G-type receptor 1 isoform X1 [K04600]
- CELSR2 (119054546): cadherin EGF LAG seven-pass G-type receptor 2 isoform X1 [K04601]
- NFKBIA (119062929): NF-kappa-B inhibitor alpha [K04734]
- RELA (119050282): transcription factor p65 [K04735]
- SCN5A (119051460): voltage-gated sodium channel type V alpha [K04838]
- SCN1B (119037338): voltage-gated sodium channel type I beta [K04845]
- SCN2B (119050799): voltage-gated sodium channel type II beta [K04846]
- SCN3B (119044044): voltage-gated sodium channel type III beta [K04847]
- SCN4B (119050804): voltage-gated sodium channel type IV beta [K04848]
- ERBB2 (119045758): receptor tyrosine-protein kinase erbB-2 isoform X2 [K05083; EC 2.7.10.1]
- IGF1R (119049802): insulin-like growth factor 1 receptor isoform X1 [K05087; EC 2.7.10.1]
- PDGFRB (119061365): platelet-derived growth factor receptor beta isoform X2 [K05089; EC 2.7.10.1]
- FLT4 (119042619): vascular endothelial growth factor receptor 3 isoform X2 [K05097; EC 2.7.10.1]
- KDR (119044890): vascular endothelial growth factor receptor 2 [K05098; EC 2.7.10.1]
- MET (119038260): hepatocyte growth factor receptor isoform X1 [K05099; EC 2.7.10.1]
- RYK (119048274): tyrosine-protein kinase RYK isoform X1 [K05128; EC 2.7.10.1]
- GABRA5 (119039863): gamma-aminobutyric acid receptor subunit alpha-5 [K05175]
- GABRA3 (119040358): gamma-aminobutyric acid receptor subunit alpha-3 [K05175]
- GABRA4 (119046076): gamma-aminobutyric acid receptor subunit alpha-4 isoform X1 [K05175]
- GABRA1 (119046611): gamma-aminobutyric acid receptor subunit alpha-1 isoform X1 [K05175]
- GABRA6 (119046615): gamma-aminobutyric acid receptor subunit alpha-6 [K05175]
- GABRA2 (119054041): gamma-aminobutyric acid receptor subunit alpha-2 isoform X1 [K05175]
- GABRB3 (119039862): gamma-aminobutyric acid receptor subunit beta-3 isoform X1 [K05181]
- GABRB2 (119046610): gamma-aminobutyric acid receptor subunit beta-2 [K05181]
- GABRB1 (119063567): gamma-aminobutyric acid receptor subunit beta-1 [K05181]
- GABRD (119050578): gamma-aminobutyric acid receptor subunit delta [K05184]
- GABRG2 (119039300): gamma-aminobutyric acid receptor subunit gamma-2 isoform X1 [K05186]
- GABRG3 (119039859): gamma-aminobutyric acid receptor subunit gamma-3 [K05186]
- GABRG1 (119054042): gamma-aminobutyric acid receptor subunit gamma-1 [K05186]
- GABRP (119036225): gamma-aminobutyric acid receptor subunit pi [K05189]
- GABRR2 (119038682): gamma-aminobutyric acid receptor subunit rho-2 [K05190]
- GABRR1 (119038689): gamma-aminobutyric acid receptor subunit rho-1 isoform X1 [K05190]
- GABRQ (119040365): gamma-aminobutyric acid receptor subunit theta [K05192]
- ATN1 (119065686): atrophin-1 (dentatorubral-pallidoluysian atrophy protein) [K05626]
- RERE (119055915): arginine-glutamic acid dipeptide repeats protein [K05628]
- CDH1 (119061846): cadherin-1 [K05689]
- CTNND1 (119062348): catenin (cadherin-associated protein), delta 1 [K05690]
- CTNNA2 (119048482): catenin alpha [K05691]
- CTNNA1 (119050981): catenin alpha [K05691]
- CTNNA3 (119059123): catenin alpha [K05691]
- ACTB (119041512): actin, cytoplasmic 1 [K05692]
- 119046540: actin-5C-like [K05692]
- ACTG1 (119058560): actin, cytoplasmic 2 [K05692]
- ACTN4 (119046722): alpha-actinin-4 isoform X1 [K05699]
- ACTN1 (119059083): alpha-actinin-1 isoform X1 [K05699]
- VCL (119038143): vinculin isoform X1 [K05700]
- TJP1 (119049780): tight junction protein 1 [K05701]
- AFDN (119034921): afadin [K05702]
- PTK2 (119064798): focal adhesion kinase 1 isoform X3 [K05725; EC 2.7.10.2]
- VAV2 (119036058): guanine nucleotide exchange factor VAV2 isoform X1 [K05730]
- VAV3 (119054523): guanine nucleotide exchange factor VAV3 isoform X2 [K05730]
- VAV1 (119056018): proto-oncogene vav isoform X1 [K05730]
- ARHGAP35 (119056620): rho GTPase-activating protein 35 [K05732]
- ENAH (119044440): protein enabled homolog isoform X1 [K05746]
- CYFIP1 (119039848): LOW QUALITY PROTEIN: cytoplasmic FMR1-interacting protein 1 [K05749]
- CYFIP2 (119054357): cytoplasmic FMR1-interacting protein 2 isoform X1 [K05749]
- NCKAP1 (119038645): nck-associated protein 1 isoform X1 [K05750]
- NCKAP1L (119059833): nck-associated protein 1-like [K05750]
- ABI2 (119064312): abl interactor 2 isoform X1 [K05751]
- BRK1 (119041444): protein BRICK1 [K05752]
- 119043665: chromosome 3 open reading frame 10 [K05752]
- WASF1 (119059436): actin-binding protein WASF1 isoform X1 [K05753]
- ARPC5 (119049622): actin-related protein 2/3 complex subunit 5 [K05754]
- ARPC5L (119061623): actin-related protein 2/3 complex subunit 5-like protein [K05754]
- ARPC4 (119041402): actin-related protein 2/3 complex subunit 4 [K05755]
- ARPC3 (119048883): actin-related protein 2/3 complex subunit 3 [K05756]
- ARPC1B (119043982): actin-related protein 2/3 complex subunit 1B [K05757]
- ARPC1A (119043987): actin-related protein 2/3 complex subunit 1A [K05757]
- ARPC2 (119039504): actin-related protein 2/3 complex subunit 2 [K05758]
- 119043429: actin-related protein 2/3 complex subunit 2-like [K05758]
- PTK2B (119044625): protein-tyrosine kinase 2-beta isoform X1 [K05871; EC 2.7.10.2]
- PALS1 (119034799): MAGUK p55 subfamily member 5 [K06091]
- MPDZ (119046479): multiple PDZ domain protein [K06095]
- AMOTL2 (119048273): angiomotin like [K06104]
- AMOTL1 (119062459): angiomotin like [K06104]
- PSENEN (119044210): presenilin enhancer 2 [K06170]
- NCSTN (119048458): nicastrin [K06171]
- APH1B (119053488): gamma-secretase subunit APH-1 [K06172]
- APH1A (119065879): gamma-secretase subunit APH-1 [K06172]
- PPP1CC (119040451): serine/threonine-protein phosphatase PP1-gamma catalytic subunit [K06269; EC 3.1.3.16]
- PPP1CA (119041883): serine/threonine-protein phosphatase PP1-alpha catalytic subunit [K06269; EC 3.1.3.16]
- PPP1CB (119050357): serine/threonine-protein phosphatase PP1-beta catalytic subunit [K06269; EC 3.1.3.16]
- VASP (119051332): vasodilator-stimulated phosphoprotein [K06274]
- CDH5 (119061896): cadherin-5 isoform X1 [K06533]
- YWHAE (119040658): 14-3-3 protein epsilon [K06630]
- 119047645: 14-3-3-like protein GF14-A [K06630]
- 119056042: 14-3-3-like protein GF14-D [K06630]
- 119059234: 14-3-3-like protein B [K06630]
- 119059235: 14-3-3-like protein B [K06630]
- MOB1A (119038385): MOB kinase activator 1 [K06685]
- MOB1B (119051702): MOB kinase activator 1 [K06685]
- ADAM10 (119053476): disintegrin and metalloproteinase domain-containing protein 10 [K06704; EC 3.4.24.81]
- CDH2 (119036169): cadherin-2 [K06736]
- CDH3 (119061945): cadherin-3 [K06796]
- CDH4 (119055377): cadherin-4 isoform X1 [K06797]
- CDH7 (119036797): cadherin 7, type 2 [K06799]
- 119037468: cadherin 10, type 2, T2-cadherin [K06802]
- CDH11 (119061921): cadherin 11, type 2, OB-cadherin [K06803]
- CDH12 (119050229): cadherin 12, type 2, N-cadherin 2 [K06804]
- CDH18 (119056071): cadherin 18, type 2 [K06805]
- CDH19 (119036796): cadherin 19, type 2 [K06806]
- CDH20 (119057588): cadherin 20, type 2 [K06807]
- CDH13 (119047096): cadherin-13 [K06808]
- CDH15 (119047028): cadherin-15 [K06809]
- CDH16 (119061947): cadherin 16, KSP-cadherin [K06810]
- CDH17 (119038608): cadherin 17, LI cadherin [K06811]
- CDH22 (119063282): cadherin 22 [K06812]
- CDH23 (119038094): cadherin-23 [K06813]
- IKBKB (119047140): inhibitor of nuclear factor kappa-B kinase subunit beta isoform X1 [K07209; EC 2.7.11.10]
- IKBKG (119053789): NF-kappa-B essential modulator isoform X1 [K07210]
- GJA1 (119045008): gap junction alpha-1 protein [K07372]
- 119057865: desmoglein-1-like [K07596]
- DSG2 (119064063): desmoglein 2 [K07597]
- DSG3 (119064064): desmoglein 3 [K07598]
- DSG4 (119064061): desmoglein 4 [K07599]
- DSC1 (119057866): desmocollin 1 [K07600]
- 119057864: desmocollin 2 [K07601]
- DSC3 (119057862): desmocollin 3 [K07602]
- 119037492: type I keratin, acidic [K07604]
- KRT16 (119037493): keratin, type I cytoskeletal 16 [K07604]
- KRT19 (119037494): keratin, type I cytoskeletal 19 [K07604]
- KRT17 (119037495): keratin, type I cytoskeletal 17 [K07604]
- KRT24 (119037511): keratin, type I cytoskeletal 24 [K07604]
- 119037512: type I keratin, acidic [K07604]
- KRT36 (119037513): keratin, type I cuticular Ha6 [K07604]
- 119037515: type I keratin, acidic [K07604]
- KRT25 (119037519): keratin, type I cytoskeletal 25 [K07604]
- 119037520: type I keratin, acidic [K07604]
- 119037521: type I keratin, acidic [K07604]
- KRT35 (119037522): keratin, type I cuticular Ha5 [K07604]
- KRT10 (119037523): keratin, type I cytoskeletal 10 isoform X1 [K07604]
- KRT20 (119037524): keratin, type I cytoskeletal 20 [K07604]
- KRT12 (119037526): keratin, type I cytoskeletal 12 [K07604]
- KRT32 (119037532): keratin, type I cuticular Ha2 [K07604]
- 119037533: type I keratin, acidic [K07604]
- 119037534: type I keratin, acidic [K07604]
- KRT40 (119037539): keratin, type I cytoskeletal 40 [K07604]
- KRT28 (119037540): keratin, type I cytoskeletal 28 [K07604]
- KRT39 (119037543): keratin, type I cytoskeletal 39 [K07604]
- 119037561: type I keratin, acidic [K07604]
- 119037562: type I keratin, acidic [K07604]
- KRT15 (119037568): keratin, type I cytoskeletal 15 [K07604]
- 119037571: type I keratin, acidic [K07604]
- KRT23 (119037576): keratin, type I cytoskeletal 23 [K07604]
- KRT18 (119043498): keratin, type I cytoskeletal 18 [K07604]
- 119048906: type I keratin, acidic [K07604]
- 119061463: type I keratin, acidic [K07604]
- KRT5 (119043490): keratin, type II cytoskeletal 5 [K07605]
- VIM (119061290): vimentin [K07606]
- DES (119047943): desmin [K07610]
- KRAS (119048987): GTPase KRas isoform X1 [K07827]
- NRAS (119041711): GTPase NRas [K07828]
- RRAS (119046000): ras-related protein R-Ras [K07829]
- RRAS2 (119053055): ras-related protein R-Ras2 [K07830]
- MRAS (119044865): ras-related protein M-Ras isoform X1 [K07831]
- RAC2 (119060271): ras-related C3 botulinum toxin substrate 2 [K07860]
- RAC3 (119058595): ras-related C3 botulinum toxin substrate 3 isoform X1 [K07861]
- LATS1 (119057882): serine/threonine-protein kinase LATS1 isoform X1 [K08791; EC 2.7.11.1]
- LATS2 (119058494): serine/threonine-protein kinase LATS2 [K08791; EC 2.7.11.1]
- 119057295: casein kinase I-like [K08957; EC 2.7.11.1]
- CSNK1A1 (119061411): casein kinase I isoform X1 [K08957; EC 2.7.11.1]
- TEAD4 (119040821): transcriptional enhancer factor [K09448]
- TEAD2 (119046015): transcriptional enhancer factor [K09448]
- TEAD3 (119048669): transcriptional enhancer factor [K09448]
- TEAD1 (119050454): transcriptional enhancer factor [K09448]
- JUP (119037542): junction plakoglobin [K10056]
- MYO1D (119036308): unconventional myosin-Id [K10356]
- MYO1C (119040668): unconventional myosin-Ic isoform X1 [K10356]
- MYO1G (119052882): unconventional myosin-Ig isoform X1 [K10356]
- MYO1E (119053460): unconventional myosin-Ie [K10356]
- MYO1H (119057428): unconventional myosin-Ih [K10356]
- MYO1F (119059318): unconventional myosin-If isoform X1 [K10356]
- MYO1B (119062098): unconventional myosin-Ib isoform X1 [K10356]
- MYO1A (119062538): unconventional myosin-Ia [K10356]
- MYO7A (119043910): unconventional myosin-VIIa [K10359]
- FMN1 (119040250): formin 1 [K10367]
- DSP (119063941): desmoplakin [K10381]
- PKP1 (119060829): plakophilin 1 [K10387]
- PKP2 (119045099): plakophilin 2 [K12642]
- ERBIN (119053311): erbin isoform X1 [K12796]
- PPP1R1B (119045766): protein phosphatase 1 regulatory subunit 1B [K15494]
- 119037037: 14-3-3 protein beta/theta/zeta [K16197]
- YWHAZ (119040383): 14-3-3 protein zeta/delta [K16197]
- YWHAQ (119053996): 14-3-3 protein theta [K16197]
- YWHAB (119063235): 14-3-3 protein beta/alpha [K16197]
- YWHAG (119044697): 14-3-3 protein gamma [K16198]
- YWHAH (119064910): 14-3-3 protein eta [K16198]
- 128627090: 14-3-3 protein gamma/eta [K16198]
- 119051041: protocadherin alpha-C2 isoform X1 [K16493]
- 119051047: LOW QUALITY PROTEIN: protocadherin alpha-11-like [K16493]
- 119051048: LOW QUALITY PROTEIN: protocadherin alpha-3-like [K16493]
- 119051110: protocadherin alpha-1-like [K16493]
- 119051112: protocadherin alpha-2-like [K16493]
- 119051113: protocadherin alpha-5-like [K16493]
- 119051114: protocadherin alpha-6-like [K16493]
- 119051115: protocadherin alpha-7-like [K16493]
- 119051116: protocadherin alpha-8-like [K16493]
- 119051117: LOW QUALITY PROTEIN: protocadherin alpha-10-like [K16493]
- 119051118: protocadherin alpha-10-like [K16493]
- PCDHA13 (119051120): protocadherin alpha-13 [K16493]
- PCDHGC5 (128627602): protocadherin gamma-C5 [K16497]
- PCDH20 (119040539): protocadherin delta 1 [K16498]
- 119044094: protocadherin delta 1 [K16498]
- PCDH7 (119044314): protocadherin delta 1 [K16498]
- PCDH1 (119051021): protocadherin delta 1 [K16498]
- PCDH11X (119062983): protocadherin delta 1 [K16498]
- PCDH18 (119034941): protocadherin 12/17/18, delta 2 [K16499]
- PCDH10 (119037586): protocadherin 12/17/18, delta 2 [K16499]
- PCDH19 (119042575): protocadherin 12/17/18, delta 2 [K16499, K28837]
- PCDH8 (119046293): protocadherin 12/17/18, delta 2 [K16499]
- PCDH12 (119051073): protocadherin 12/17/18, delta 2 [K16499]
- PCDH17 (119051183): protocadherin 12/17/18, delta 2 [K16499]
- PCDH15 (119042906): protocadherin-15 [K16500]
- FAT1 (119036811): protocadherin Fat 1/3 [K16506]
- FAT2 (119057969): protocadherin Fat 1/3 [K16506]
- DCHS1 (119041205): protocadherin-16/23 [K16507]
- DCHS2 (119065925): protocadherin-16/23 [K16507]
- FAT4 (119037606): protocadherin Fat 4 [K16669]
- AJUBA (119037302): LIM domain-containing protein ajuba [K16682]
- LIMD1 (119037545): LIM domain-containing protein 1 [K16682]
- WTIP (119043172): Wilms tumor protein 1-interacting protein [K16682]
- NF2 (119055137): merlin [K16684]
- WWC1 (119065811): protein KIBRA [K16685]
- SAV1 (119057051): scaffold protein salvador [K16686]
- YAP1 (119054052): transcriptional coactivator YAP1 [K16687]
- WWTR1 (119053005): WW domain-containing transcription regulator protein 1 [K16820]
- ACTR2 (119035060): actin-related protein 2 [K17260]
- ROCK2 (119053927): rho-associated protein kinase 2 isoform X1 [K17388; EC 2.7.11.39]
- ACTR3B (119039251): actin-related protein 3B isoform X1 [K18584]
- ACTR3 (119048446): actin-related protein 3 [K18584]
- 119058615: actin-related protein 3C-like [K18584]
- SHOC2 (119064035): leucine-rich repeat protein SHOC2 [K19613]
- ANKRD6 (119038686): ankyrin repeat domain-containing protein 6 isoform X1 [K21435]
- USH1C (119053106): harmonin [K21877]
- USH1G (119065270): pre-mRNA splicing regulator USH1G isoform X1 [K21878]
- TMC4 (119036016): transmembrane channel-like protein 4 isoform X1 [K21988]
- TMC1 (119045574): transmembrane channel-like protein 1 [K21988]
- TMC2 (119046228): transmembrane channel-like protein 2 [K21988]
- TMC5 (119055028): transmembrane channel-like protein 5 [K21988]
- TMC7 (119055051): transmembrane channel-like protein 7 [K21988]
- TMC6 (119058579): transmembrane channel-like protein 6 isoform X1 [K21988]
- TMC8 (119058635): transmembrane channel-like protein 8 isoform X1 [K21988]
- TMC3 (119063074): transmembrane channel-like protein 3 [K21988]
- CDH26 (119055329): cadherin 26 [K22658]
- LIMA1 (119042809): LIM domain and actin-binding protein 1 [K23026]
- EVL (119037995): Ena/VASP-like protein [K23487]
- CTNND2 (119063868): catenin delta-2 [K23491]
- CIB2 (119057262): calcium and integrin-binding family member 2 isoform X3 [K23837]
- LHFPL6 (119037446): LHFPL tetraspan subfamily member 6 protein [K23893]
- LHFPL4 (119041463): LHFPL tetraspan subfamily member 4 protein [K23893]
- LHFPL2 (119048142): LHFPL tetraspan subfamily member 2 protein [K23893]
- LHFPL5 (119050024): LHFPL tetraspan subfamily member 5 protein [K23893]
- LHFPL3 (119059609): LHFPL tetraspan subfamily member 3 protein isoform X1 [K23893]
- 119061831: LHFPL tetraspan subfamily member 3 protein-like [K23893]
- LHFPL1 (119065250): LOW QUALITY PROTEIN: LHFPL tetraspan subfamily member 1 protein [K23893]
- TMIE (119037182): transmembrane inner ear expressed protein [K23907]
- PKP3 (119062177): plakophilin 3 [K28841]
